A KEGG organism pathway
Organism: Deinococcus rubellus (Prokaryotes > Bacteria > Deinococcota > Deinococcus)
Genes are placed on KEGG's reference pathway by orthology. The organism may not use every step.

[Reaction sequence 1]
(1) Sulfate <=> Adenylyl sulfate. ATP + Sulfate <=> Diphosphate + Adenylyl sulfate (R00529, EC 2.7.7.4). Catalysed by sulfate adenylyltransferase: sat (N0D28_14200).
(2) Adenylyl sulfate => 3'-Phosphoadenylyl sulfate. ATP + Adenylyl sulfate <=> ADP + 3'-Phosphoadenylyl sulfate (R00509, EC 2.7.1.25). Catalysed by adenylylsulfate kinase: cysC (N0D28_14190).
(3) 3'-Phosphoadenylyl sulfate => Sulfite. Thioredoxin + 3'-Phosphoadenylyl sulfate <=> Thioredoxin disulfide + Sulfite + Adenosine 3',5'-bisphosphate (R02021, EC 1.8.4.8). Catalysed by phosphoadenosine phosphosulfate reductase: N0D28_14195.
(4) Sulfite <=> Hydrogen sulfide. Hydrogen sulfide + 6 Oxidized ferredoxin + 3 H2O <=> Sulfite + 6 Reduced ferredoxin + 6 H+ (R00859, EC 1.8.7.1). Catalysed by sulfite reductase (ferredoxin): N0D28_14185.

[Further reactions]
3-(Methylthio)propanoyl-CoA => 3-(Methylthio)acryloyl-CoA. 3-(Methylthio)propanoyl-CoA + Acceptor <=> 3-(Methylthio)acryloyl-CoA + Reduced acceptor (R11130, EC 1.3.99.41). Catalysed by 3-(methylsulfanyl)propanoyl-CoA dehydrogenase: N0D28_14650.
O-Acetyl-L-serine + Hydrogen sulfide => L-Cysteine. O-Acetyl-L-serine + Hydrogen sulfide <=> L-Cysteine + Acetate (R00897, EC 2.5.1.47). Catalysed by cysteine synthase: cysK (N0D28_14720).
3'-Phosphoadenylyl sulfate => Adenylyl sulfate. 3'-Phosphoadenylyl sulfate + H2O <=> Adenylyl sulfate + Orthophosphate (R00508, EC 3.1.3.7). Catalysed by bifunctional oligoribonuclease and PAP phosphatase NrnA: N0D28_01640.
Thiosulfate => Sulfite. Thiosulfate + Cyanide ion <=> Sulfite + Thiocyanate (R01931, EC 2.8.1.1). Catalysed by thiosulfate/3-mercaptopyruvate sulfurtransferase: N0D28_02965, N0D28_05655.
L-Homoserine => O-Succinyl-L-homoserine. Succinyl-CoA + L-Homoserine <=> CoA + O-Succinyl-L-homoserine (R01777, EC 2.3.1.46). Catalysed by homoserine O-acetyltransferase/O-succinyltransferase: N0D28_07880.

[Other genes on the map]
N0D28_14205: ABC transporter substrate-binding protein [K15553]
N0D28_14250: ABC transporter substrate-binding protein [K15553]
N0D28_14210: ABC transporter permease [K15554]
N0D28_14215: ABC transporter ATP-binding protein [K15555; EC 7.6.2.14]

This pathway is Sulfur metabolism - Deinococcus rubellus.
KEGG pathway drb00920
Class: Metabolism > Energy metabolism

[Modules complete in this genome]
Assimilatory sulfate reduction, sulfate => H2S (M00176)
